A KEGG organism pathway
Organism: Ideonella dechloratans (Prokaryotes > Bacteria > Betaproteobacteria > Ideonella)
Projected from a reference pathway through KEGG orthologs, so not all of it need apply to this organism.

Reaction sequence 1
(1) Chorismate <=> 4-Hydroxybenzoate. 4-Hydroxybenzoate + Pyruvate <=> Chorismate (R01302, EC 4.1.3.40). Catalysed by chorismate lyase: LRM40_03010.
(2) 4-Hydroxybenzoate + all-trans-Polyprenyl diphosphate => 4-Hydroxy-3-polyprenylbenzoate. all-trans-Polyprenyl diphosphate + 4-Hydroxybenzoate <=> 4-Hydroxy-3-polyprenylbenzoate + Diphosphate (R05000, EC 2.5.1.39). Catalysed by 4-hydroxybenzoate polyprenyltransferase: ubiA (LRM40_00890).
(3) 4-Hydroxy-3-polyprenylbenzoate => 2-Polyprenylphenol. 2-Polyprenylphenol + CO2 <=> 4-Hydroxy-3-polyprenylbenzoate (R04985, EC 4.1.1.98). Catalysed by 4-hydroxy-3-polyprenylbenzoate decarboxylase: LRM40_06155; flavin prenyltransferase: LRM40_14025.
(4) 2-Polyprenylphenol => 2-Polyprenyl-6-hydroxyphenol. 2-Polyprenylphenol + Prephenate + Acceptor <=> 2-Polyprenyl-6-hydroxyphenol + Phenylpyruvate + CO2 + Reduced acceptor (R13439, EC 1.97.1.15). Catalysed by 2-(all-trans-polyprenyl)phenol 6-hydroxylase (prephenate) UbiU: LRM40_18655; 2-(all-trans-polyprenyl)phenol 6-hydroxylase (prephenate) UbiV: LRM40_18650.
(5) 2-Polyprenyl-6-hydroxyphenol => 2-Polyprenyl-6-methoxyphenol. 2-Polyprenyl-6-hydroxyphenol + S-Adenosyl-L-methionine <=> 2-Polyprenyl-6-methoxyphenol + S-Adenosyl-L-homocysteine (R08769, EC 2.1.1.222). Catalysed by 2-polyprenyl-6-hydroxyphenyl methylase / 3-demethylubiquinone-9 3-methyltransferase: ubiG (LRM40_12070).
(6) 2-Polyprenyl-6-methoxyphenol => 2-Methoxy-6-all-trans-polyprenyl-1,4-benzoquinol. 2-Polyprenyl-6-methoxyphenol + Prephenate + Acceptor <=> 2-Methoxy-6-all-trans-polyprenyl-1,4-benzoquinol + Phenylpyruvate + CO2 + Reduced acceptor (R13440, EC 1.97.1.15). Catalysed by 2-(all-trans-polyprenyl)phenol 6-hydroxylase (prephenate) UbiU: LRM40_18655; 2-(all-trans-polyprenyl)phenol 6-hydroxylase (prephenate) UbiV: LRM40_18650.
(7) 2-Methoxy-6-all-trans-polyprenyl-1,4-benzoquinol => 5-Methoxy-2-methyl-3-(all-trans-polyprenyl)benzene-1,4-diol. S-Adenosyl-L-methionine + 2-Methoxy-6-all-trans-polyprenyl-1,4-benzoquinol <=> S-Adenosyl-L-homocysteine + 5-Methoxy-2-methyl-3-(all-trans-polyprenyl)benzene-1,4-diol (R09737, EC 2.1.1.201). Catalysed by demethylmenaquinone methyltransferase / 2-methoxy-6-polyprenyl-1,4-benzoquinol methylase: ubiE (LRM40_05825).
(8) 5-Methoxy-2-methyl-3-(all-trans-polyprenyl)benzene-1,4-diol => 3-Demethylubiquinol. 5-Methoxy-2-methyl-3-(all-trans-polyprenyl)benzene-1,4-diol + Prephenate + Acceptor <=> 3-Demethylubiquinol + Phenylpyruvate + CO2 + Reduced acceptor (R13441, EC 1.97.1.15). Catalysed by 2-(all-trans-polyprenyl)phenol 6-hydroxylase (prephenate) UbiU: LRM40_18655; 2-(all-trans-polyprenyl)phenol 6-hydroxylase (prephenate) UbiV: LRM40_18650.
(9) 3-Demethylubiquinol => Ubiquinol. S-Adenosyl-L-methionine + 3-Demethylubiquinol <=> S-Adenosyl-L-homocysteine + Ubiquinol (R12657, EC 2.1.1.64). Catalysed by 2-polyprenyl-6-hydroxyphenyl methylase / 3-demethylubiquinone-9 3-methyltransferase: ubiG.

Reaction sequence 2 (genes listed for only part of it)
(1) Chorismate <=> 4-Hydroxybenzoate. Reaction R01302 (LRM40_03010), as in step 1 of reaction sequence 1.
(2) 4-Hydroxybenzoate + all-trans-Polyprenyl diphosphate => 4-Hydroxy-3-polyprenylbenzoate. Reaction R05000 (ubiA), as in step 2 of reaction sequence 1.
(3) 4-Hydroxy-3-polyprenylbenzoate => 2-Polyprenylphenol. Reaction R04985 (LRM40_06155, LRM40_14025), as in step 3 of reaction sequence 1.
(4) 2-Polyprenylphenol => 2-Polyprenyl-6-hydroxyphenol. Reaction R08768. No gene is listed for this step.
(5) 2-Polyprenyl-6-hydroxyphenol => 2-Polyprenyl-6-methoxyphenol. Reaction R08769 (ubiG), as in step 5 of reaction sequence 1.
(6) 2-Polyprenyl-6-methoxyphenol => 2-Methoxy-6-all-trans-polyprenyl-1,4-benzoquinol. 2-Polyprenyl-6-methoxyphenol + Oxygen <=> 2-Methoxy-6-all-trans-polyprenyl-1,4-benzoquinol + H2O (R12658, EC 1.14.13.-). Catalysed by 2-octaprenyl-6-methoxyphenol hydroxylase: LRM40_16190.
(7) 2-Methoxy-6-all-trans-polyprenyl-1,4-benzoquinol => 5-Methoxy-2-methyl-3-(all-trans-polyprenyl)benzene-1,4-diol. Reaction R09737 (ubiE), as in step 7 of reaction sequence 1.
(8) 5-Methoxy-2-methyl-3-(all-trans-polyprenyl)benzene-1,4-diol => 3-Demethylubiquinol. 5-Methoxy-2-methyl-3-(all-trans-polyprenyl)benzene-1,4-diol + Reduced acceptor + Oxygen <=> 3-Demethylubiquinol + Acceptor + H2O (R12067, EC 1.14.99.60). Catalysed by 3-demethoxyubiquinol 3-hydroxylase: coq7 (LRM40_03860).
(9) 3-Demethylubiquinol => Ubiquinol. Reaction R12657 (ubiG), as in step 9 of reaction sequence 1.

Further reactions
- 1,4-Dihydroxy-2-naphthoate + all-trans-Polyprenyl diphosphate => Demethylmenaquinol. all-trans-Polyprenyl diphosphate + 1,4-Dihydroxy-2-naphthoate <=> Demethylmenaquinol + Diphosphate + CO2 (R10757, EC 2.5.1.74). Catalysed by 1,4-dihydroxy-2-naphthoate polyprenyltransferase: LRM40_05875.
- Demethylmenaquinol => Menaquinol. Demethylmenaquinol + S-Adenosyl-L-methionine <=> Menaquinol + S-Adenosyl-L-homocysteine (R09736, EC 2.1.1.163). Catalysed by demethylmenaquinone methyltransferase / 2-methoxy-6-polyprenyl-1,4-benzoquinol methylase: ubiE.
- Phylloquinone => Phylloquinol. Phylloquinone + NADH + H+ <=> Phylloquinol + NAD+ (R03816, EC 1.6.5.2). Catalysed by NAD(P)H dehydrogenase (quinone): LRM40_14570; NAD(P)H dehydrogenase (quinone): LRM40_17440.
- Links 2-Polyprenyl-3-methyl-6-methoxy-1,4-benzoquinone and 2-Polyprenyl-3-methyl-5-hydroxy-6-methoxy-1,4-benzoquinone. 2-Polyprenyl-3-methyl-6-methoxy-1,4-benzoquinone + Reduced acceptor + Oxygen <=> 2-Polyprenyl-3-methyl-5-hydroxy-6-methoxy-1,4-benzoquinone + Acceptor + H2O (R08775, EC 1.14.13.-). Catalysed by 3-demethoxyubiquinol 3-hydroxylase: coq7.
- Menaquinone => Menaquinol. Menaquinone + H+ + NADH <=> Menaquinol + NAD+ (R02964, EC 1.6.5.2). Catalysed by NAD(P)H dehydrogenase (quinone): LRM40_14570; NAD(P)H dehydrogenase (quinone): LRM40_17440.
- 3-(4-Hydroxyphenyl)pyruvate => Homogentisate. 3-(4-Hydroxyphenyl)pyruvate + Oxygen <=> Homogentisate + CO2 (R02521, EC 1.13.11.27). Catalysed by 4-hydroxyphenylpyruvate dioxygenase: hppD (LRM40_19400).
- 2-Polyprenyl-6-methoxyphenol + Oxygen <=> 2-Polyprenyl-6-methoxy-1,4-benzoquinone + H2O (R08773, EC 1.14.13.-). Catalysed by 2-octaprenyl-6-methoxyphenol hydroxylase: LRM40_16190.
- 2-Polyprenyl-6-methoxy-1,4-benzoquinone + S-Adenosyl-L-methionine <=> 2-Polyprenyl-3-methyl-6-methoxy-1,4-benzoquinone + S-Adenosyl-L-homocysteine (R08774). Catalysed by demethylmenaquinone methyltransferase / 2-methoxy-6-polyprenyl-1,4-benzoquinol methylase: ubiE.

Name of this pathway: Ubiquinone and other terpenoid-quinone biosynthesis - Ideonella dechloratans
KEGG pathway idc00130
Class: Metabolism > Metabolism of cofactors and vitamins

Ubiquinone (UQ), also called coenzyme Q, and plastoquinone (PQ) are electron carriers in oxidative phosphorylation and photosynthesis, respectively. The quinoid nucleus of ubiquinone is derived from the shikimate pathway; 4-hydroxybenzoate is directly formed from chorismate in bacteria, while it can be formed from either chorismate or tyrosine in yeast. The following biosynthesis of terpenoid moiety involves reactions of prenylation, decarboxylation, and three hydroxylations alternating with three methylations. The order of these reactions are somewhat different between bacteria and yeast. Phylloquinone (vitamin K1), menaquinone (vitamin K2), and tocopherol (vitamin E) are fat-soluble vitamins. Phylloquinone is a compound present in all photosynthetic plants serving as a cofactor for photosystem I-mediated electron transport. Menaquinone is an obligatory component of the electron-transfer pathway in bacteria.

Modules complete in this genome
- Ubiquinone biosynthesis, O2-independent, prokaryotes, chorismate (+ polyprenyl-PP) => ubiquinol (M00989)
